Pathway: Degradation of flavonoids - Brevundimonas sp. AJA228-03
KEGG pathway brea00946
Organism: Brevundimonas sp. AJA228-03 (Prokaryotes > Bacteria > Alphaproteobacteria > Brevundimonas)
Derived from the reference map by orthology, which does not show that the pathway is active here.
Class: Metabolism > Biosynthesis of other secondary metabolites

Reactions
* Daidzin => Daidzein. Daidzin + H2O <=> Daidzein + beta-D-Glucose (R13051, EC 3.2.1.21). Catalysed by beta-glucosidase: bglX (HZ989_04430), HZ989_13555.
* Genistin => Genistein. Genistin + H2O <=> Genistein + beta-D-Glucose (R13052, EC 3.2.1.21). Catalysed by beta-glucosidase: bglX, HZ989_13555.
* Isoquercitrin => Quercetin. Isoquercitrin + H2O <=> Quercetin + beta-D-Glucose (R13065, EC 3.2.1.21). Catalysed by beta-glucosidase: bglX, HZ989_13555.
* Naringenin 7-O-beta-D-glucoside => Naringenin. Naringenin 7-O-beta-D-glucoside + H2O <=> Naringenin + beta-D-Glucose (R13081, EC 3.2.1.21). Catalysed by beta-glucosidase: bglX, HZ989_13555.
